Bacterial chemotaxis - Bermanella marisrubri
KEGG pathway bmar02030
Organism: Bermanella marisrubri (Prokaryotes > Bacteria > other Gammaproteobacteria > Bermanella)
Genes are placed on KEGG's reference pathway by orthology. The organism may not use every step.
Only part of this genome's gene assignments is listed here.
Class: Cellular Processes > Cell motility

[Interactions and regulation (reference wiring, genes placed by orthology)]
HF888_11835 [cheA]/HF888_11960 [cheA] activates HF888_11830 [cheB]/HF888_11935 [cheB] by phosphorylation.
HF888_11830 [cheB]/HF888_11935 [cheB] activates and inhibits HF888_15685 [mcp] by demethylation.
HF888_15685 [mcp] activates HF888_11835 [cheA]/HF888_11960 [cheA].
cheD activates HF888_15685 [mcp].
HF888_11945 [cheR]/HF888_12155 [cheR] activates and inhibits HF888_15685 [mcp] by methylation.
The complex of fliN + fliM + HF888_04405 [fliG] acts indirectly on motA.

[Genes]
HF888_11945: protein-glutamate O-methyltransferase CheR [K00575; EC 2.1.1.80]
HF888_12155: protein-glutamate O-methyltransferase CheR [K00575; EC 2.1.1.80]
HF888_04405: hypothetical protein [K02410]
fliM (HF888_11905): flagellar motor switch protein FliM [K02416]
fliN (HF888_11900): flagellar motor switch protein FliN [K02417]
motA (HF888_14725): flagellar motor stator protein MotA [K02556]
HF888_15685: methyl-accepting chemotaxis protein [K03406]
HF888_11835: chemotaxis protein CheA [K03407; EC 2.7.13.3]
HF888_11960: chemotaxis protein CheA [K03407; EC 2.7.13.3]
cheD (HF888_11940): chemoreceptor glutamine deamidase CheD [K03411; EC 3.5.1.44]
HF888_11830: chemotaxis response regulator protein-glutamate methylesterase [K03412; EC 3.1.1.61, 3.5.1.44]
HF888_11935: chemotaxis response regulator protein-glutamate methylesterase [K03412; EC 3.1.1.61, 3.5.1.44]
